Organism: Leptolyngbya iicbica LK. Proteins placed by automatic annotation (unreviewed entries).

Sub-pathway: 5-phospho-alpha-D-ribose 1-diphosphate from D-ribose 5-phosphate (route I)
Step 1 of 1: ribose-phosphate diphosphokinase (EC 2.7.6.1). Genes: prs (DYY88_19255, A0A4Q7E3V4)
  D-ribose 5-phosphate + ATP = 5-phospho-alpha-D-ribose 1-diphosphate + AMP + H(+) [RHEA:15609]

Pathway: 5-phospho-alpha-D-ribose 1-diphosphate biosynthesis (metabolic intermediate biosynthesis) in Leptolyngbya iicbica LK.
